Histidine metabolism in Mycobacterium chelonae CCUG 47445
Subsystem of EMBL GEMs Mycobacterium chelonae CCUG 47445, a genome-scale metabolic model of Mycobacterium chelonae CCUG 47445. It holds 11 reactions and 13 genes.
The model file names no subsystems; reactions are grouped by the subsystem or pathway that their identifiers have in BiGG, VMH, KEGG or MetaCyc, so a group may be only a fragment of its pathway.

1. Allantoate amidinohydrolase  reversible, EC 3.5.3.4
   Allantoate + H2O ⇌ (-)-Ureidoglycolate + Urea  (cytosol)
   Genes: alc

2. Phosphoribosylpyrophosphate synthetase, EC 2.7.6.1
   ATP + Alpha-D-Ribose 5-phosphate ⇌ AMP + H+ + 5-Phospho-alpha-D-ribose 1-diphosphate  (cytosol)
   Genes: BB28_RS05510

3. ATP phosphoribosyltransferase, EC 2.4.2.17
   ATP + 5-Phospho-alpha-D-ribose 1-diphosphate → Diphosphate + 1-(5-Phosphoribosyl)-ATP  (cytosol)
   Genes: hisG

4. Phosphoribosyl-ATP pyrophosphatase, EC 3.6.1.31
   H2O + 1-(5-Phosphoribosyl)-ATP → H+ + Diphosphate + 1-(5-Phosphoribosyl)-AMP  (cytosol)
   Genes: WP_005067605.1

5. Phosphoribosyl-AMP cyclohydrolase, EC 3.5.4.19
   H2O + 1-(5-Phosphoribosyl)-AMP → 1-(5-Phosphoribosyl)-5-[(5-phosphoribosylamino)methylideneamino]imidazole-4-carboxamide  (cytosol)
   Genes: hisI

6. 1-(5-phosphoribosyl)-5-[(5-phosphoribosylamino)methylideneamino)imidazole-4-carboxamide isomerase, EC 5.3.1.16
   1-(5-Phosphoribosyl)-5-[(5-phosphoribosylamino)methylideneamino]imidazole-4-carboxamide ⇌ 5-[(5-phospho-1-deoxyribulos-1-ylamino)methylideneamino]-1-(5-phosphoribosyl)imidazole-4-carboxamide  (cytosol)
   Genes: priA

7. Imidazole-glycerol-3-phosphate synthase, EC 4.1.3.-
   L-Glutamine + 5-[(5-phospho-1-deoxyribulos-1-ylamino)methylideneamino]-1-(5-phosphoribosyl)imidazole-4-carboxamide → 5-Amino-1-(5-Phospho-D-ribosyl)imidazole-4-carboxamide + D-erythro-1-(Imidazol-4-yl)glycerol 3-phosphate + L-Glutamate + H+  (cytosol)
   Genes: hisF

8. Imidazoleglycerol-phosphate dehydratase, EC 4.2.1.19
   D-erythro-1-(Imidazol-4-yl)glycerol 3-phosphate → H2O + 3-(Imidazol-4-yl)-2-oxopropyl phosphate  (cytosol)
   Genes: hisB

9. Histidinol-phosphate transaminase, EC 2.6.1.9
   L-Glutamate + 3-(Imidazol-4-yl)-2-oxopropyl phosphate → 2-Oxoglutarate + L-Histidinol phosphate  (cytosol)
   Genes: hisC or cobC or BB28_RS12995

10. Histidinol-phosphatase, EC 3.1.3.15
   H2O + L-Histidinol phosphate → L-Histidinol + Phosphate  (cytosol)
   Genes: hisN

11. Histidinol dehydrogenase, EC 1.1.1.23
   H2O + L-Histidinol + 2 NAD+ → 3 H+ + L-Histidine + 2 NADH  (cytosol)
   Genes: hisD